Pathway: Amino sugar and nucleotide sugar metabolism - Tetragenococcus halophilus NBRC 12172
KEGG pathway thl00520
Organism: Tetragenococcus halophilus NBRC 12172 (Prokaryotes > Bacteria > Bacilli > Tetragenococcus)
Derived from the reference map by orthology, which does not show that the pathway is active here.
Class: Metabolism > Glycan biosynthesis and metabolism

UDP-MurNAc biosynthesis, Fru-6P => UDP-MurNAc (module M00995, complete in this genome):
1) D-Fructose 6-phosphate => D-Glucosamine 6-phosphate. L-Glutamine + D-Fructose 6-phosphate <=> L-Glutamate + D-Glucosamine 6-phosphate (R00768, EC 2.6.1.16). Catalysed by glutamine---fructose-6-phosphate transaminase (isomerizing): glmS (TEH_14810).
2) D-Glucosamine 6-phosphate <=> alpha-D-Glucosamine 1-phosphate. alpha-D-Glucosamine 1-phosphate <=> D-Glucosamine 6-phosphate (R02060, EC 5.4.2.10). Catalysed by phosphoglucosamine mutase: glmM (TEH_13120).
3) alpha-D-Glucosamine 1-phosphate => N-Acetyl-alpha-D-glucosamine 1-phosphate. Acetyl-CoA + alpha-D-Glucosamine 1-phosphate <=> CoA + N-Acetyl-alpha-D-glucosamine 1-phosphate (R05332, EC 2.3.1.157). Catalysed by bifunctional UDP-N-acetylglucosamine pyrophosphorylase / glucosamine-1-phosphate N-acetyltransferase: glmU (TEH_00480).
4) N-Acetyl-alpha-D-glucosamine 1-phosphate => UDP-N-acetyl-alpha-D-glucosamine. UTP + N-Acetyl-alpha-D-glucosamine 1-phosphate <=> Diphosphate + UDP-N-acetyl-alpha-D-glucosamine (R00416, EC 2.7.7.23). Catalysed by bifunctional UDP-N-acetylglucosamine pyrophosphorylase / glucosamine-1-phosphate N-acetyltransferase: glmU.
5) UDP-N-acetyl-alpha-D-glucosamine => UDP-N-acetyl-3-(1-carboxyvinyl)-D-glucosamine. Phosphoenolpyruvate + UDP-N-acetyl-alpha-D-glucosamine <=> UDP-N-acetyl-3-(1-carboxyvinyl)-D-glucosamine + Orthophosphate (R00660, EC 2.5.1.7). Catalysed by UDP-N-acetylglucosamine 1-carboxyvinyltransferase: murA (TEH_17570), murA (TEH_09880).
6) UDP-N-acetyl-3-(1-carboxyvinyl)-D-glucosamine => UDP-N-acetylmuramate. UDP-N-acetylmuramate + NAD+ <=> UDP-N-acetyl-3-(1-carboxyvinyl)-D-glucosamine + NADH + H+ (R03191, EC 1.3.1.98). Catalysed by UDP-N-acetylmuramate dehydrogenase: murB (TEH_11420). Alternatively: UDP-N-acetylmuramate + NADP+ <=> UDP-N-acetyl-3-(1-carboxyvinyl)-D-glucosamine + NADPH + H+ (R03192, EC 1.3.1.98). Catalysed by UDP-N-acetylmuramate dehydrogenase: murB.

UDP-Glc biosynthesis, Glc => UDP-Glc (module M00549, complete in this genome):
1) alpha-D-Glucose => alpha-D-Glucose 6-phosphate. ATP + alpha-D-Glucose <=> ADP + alpha-D-Glucose 6-phosphate (R01786, EC 2.7.1.2). Catalysed by glucokinase: glk (TEH_19870).
2) alpha-D-Glucose 6-phosphate <=> D-Glucose 1-phosphate. D-Glucose 1-phosphate <=> alpha-D-Glucose 6-phosphate (R00959, EC 5.4.2.2). Catalysed by phosphoglucomutase: pgm (TEH_17050).
3) D-Glucose 1-phosphate <=> UDP-glucose. UTP + D-Glucose 1-phosphate <=> Diphosphate + UDP-glucose (R00289, EC 2.7.7.9). Catalysed by UTP--glucose-1-phosphate uridylyltransferase: galU (TEH_17210), galU (TEH_21040).

UDP-Gal biosynthesis, Gal => UDP-Gal (module M00554, complete in this genome):
1) alpha-D-Galactose => alpha-D-Galactose 1-phosphate. ATP + alpha-D-Galactose <=> ADP + alpha-D-Galactose 1-phosphate (R01092, EC 2.7.1.6). Catalysed by galactokinase: galK (TEH_19840).
2) alpha-D-Galactose 1-phosphate <=> UDP-alpha-D-galactose. UDP-glucose + alpha-D-Galactose 1-phosphate <=> D-Glucose 1-phosphate + UDP-alpha-D-galactose (R00955, EC 2.7.7.12). Catalysed by UDPglucose--hexose-1-phosphate uridylyltransferase: galT (TEH_19820).

UDP-GlcA/GalA biosynthesis, UDP-Glc => UDP-GlcA => UDP-GalA (module M00999, complete in this genome):
1) UDP-glucose => UDP-glucuronate. UDP-glucose + H2O + 2 NAD+ <=> UDP-glucuronate + 2 NADH + 2 H+ (R00286, EC 1.1.1.22). Catalysed by UDPglucose 6-dehydrogenase: ugd (TEH_04030).
2) UDP-glucuronate <=> UDP-D-galacturonate (R01385, EC 5.1.3.6). Catalysed by UDP-glucuronate 4-epimerase: TEH_04020.

Further reactions:
  D-Fructose 6-phosphate <=> D-Mannose 6-phosphate. D-Mannose 6-phosphate <=> D-Fructose 6-phosphate (R00772, EC 5.3.1.8). Catalysed by mannose-6-phosphate isomerase: pmi (TEH_01500).
  UDP-glucose <=> UDP-alpha-D-galactose (R00291, EC 5.1.3.2). Catalysed by UDP-glucose 4-epimerase: galE (TEH_19830).
  D-Glucosamine 6-phosphate => D-Fructose 6-phosphate. D-Glucosamine 6-phosphate + H2O <=> D-Fructose 6-phosphate + Ammonia (R00765, EC 3.5.99.6). Catalysed by glucosamine-6-phosphate deaminase: nagB (TEH_03340).
  UDP-N-acetyl-alpha-D-glucosamine <=> UDP-N-acetyl-D-mannosamine (R00420, EC 5.1.3.14). Catalysed by UDP-N-acetylglucosamine 2-epimerase (non-hydrolysing): mnaA (TEH_15300).
  N-Acetyl-D-mannosamine 6-phosphate <=> N-Acetyl-D-glucosamine 6-phosphate. N-Acetyl-D-glucosamine 6-phosphate <=> N-Acetyl-D-mannosamine 6-phosphate (R02087, EC 5.1.3.9). Catalysed by N-acylglucosamine-6-phosphate 2-epimerase: nanE (TEH_20920).
  N-Acetyl-D-glucosamine 6-phosphate => D-Glucosamine 6-phosphate. N-Acetyl-D-glucosamine 6-phosphate + H2O <=> D-Glucosamine 6-phosphate + Acetate (R02059, EC 3.5.1.25). Catalysed by N-acetylglucosamine-6-phosphate deacetylase: nagA (TEH_15450).
  N-Acetyl-D-glucosamine => N-Acetyl-D-glucosamine 6-phosphate. Protein N(pi)-phospho-L-histidine + N-Acetyl-D-glucosamine <=> Protein histidine + N-Acetyl-D-glucosamine 6-phosphate (R05199, EC 2.7.1.193). Catalysed by sugar PTS system EIIA component: TEH_01520.
  Chitobiose => N-Acetyl-D-glucosamine. Chitobiose + H2O <=> 2 N-Acetyl-D-glucosamine (R00022, EC 3.2.1.52). Catalysed by beta-N-acetylhexosaminidase: TEH_03630.
  N-Acetylmuramic acid 6-phosphate <=> N-Acetyl-D-glucosamine 6-phosphate. (R)-Lactate + N-Acetyl-D-glucosamine 6-phosphate <=> N-Acetylmuramic acid 6-phosphate + H2O (R08555, EC 4.2.1.126). Catalysed by N-acetylmuramic acid 6-phosphate etherase: murQ (TEH_24430).
  N-Acetylmuramate => N-Acetylmuramic acid 6-phosphate. N-Acetylmuramate + Protein N(pi)-phospho-L-histidine <=> N-Acetylmuramic acid 6-phosphate + Protein histidine (R08559, EC 2.7.1.192). Catalysed by sugar PTS system EIIA component: TEH_01520.
  alpha-D-Glucose 6-phosphate <=> beta-D-Fructose 6-phosphate (R02740, EC 5.3.1.9). Catalysed by glucose-6-phosphate isomerase: pgi (TEH_08200).
  alpha-D-Glucose 6-phosphate <=> D-Fructose 6-phosphate (R13199, EC 5.3.1.9). Catalysed by glucose-6-phosphate isomerase: pgi.
  D-Glucose 1-phosphate <=> ADP-glucose. ATP + D-Glucose 1-phosphate <=> Diphosphate + ADP-glucose (R00948, EC 2.7.7.27). Catalysed by glucose-1-phosphate adenylyltransferase: TEH_15520, glgC (TEH_15530).
  D-Mannose => D-Mannose 6-phosphate. Protein N(pi)-phospho-L-histidine + D-Mannose <=> Protein histidine + D-Mannose 6-phosphate (R02630, EC 2.7.1.191). Catalysed by mannose PTS system EIIA component: TEH_12090, TEH_11720, manL (TEH_07310); mannose PTS system EIIAB component: manL (TEH_07310), TEH_07300; mannose PTS system EIIC component: manM (TEH_07320), TEH_12110, TEH_20750; mannose PTS system EIID component: manN (TEH_07330), TEH_11760, TEH_12120.
  D-Fructose => D-Fructose 6-phosphate. ATP + D-Fructose <=> ADP + D-Fructose 6-phosphate (R00760, EC 2.7.1.4). Catalysed by fructokinase: scrK (TEH_03000).
  D-Glucose => alpha-D-Glucose 6-phosphate. Protein N(pi)-phospho-L-histidine + D-Glucose <=> Protein histidine + alpha-D-Glucose 6-phosphate (R02738, EC 2.7.1.199). Catalysed by sugar PTS system EIIA component: TEH_01520.

Modules complete in this genome:
  UDP-Glc biosynthesis, Glc => UDP-Glc (M00549)
  UDP-Gal biosynthesis, Gal => UDP-Gal (M00554)
  UDP-GlcNAc biosynthesis, prokaryotes, Fru-6P => UDP-GlcNAc (M00909)
  UDP-MurNAc biosynthesis, Fru-6P => UDP-MurNAc (M00995)
  UDP-GlcA/GalA biosynthesis, UDP-Glc => UDP-GlcA => UDP-GalA (M00999)
